# Cellular respiration > glycolysis > cytosolic glycolysis > triose-phosphate isomerase

Organism: Acer truncatum
Source: MapMan bin assignment (PLAZA 5.0)

Genes assigned to this bin (2):
- Atru.chr12.444
- Atru.chr3.3923

Identifier: 2.1.1.3
Parent bin: Cellular respiration > glycolysis > cytosolic glycolysis
